LPS lipid A biosynthesis in Streptococcus symci

Class: Bacterial outer membrane biogenesis. Proteins placed by automatic annotation (unreviewed entries).

Member: UDP-N-acetylglucosamine diphosphorylase (EC 2.7.7.23); glucosamine-1-phosphate N-acetyltransferase (EC 2.3.1.157). Genes: glmU (FJN11_03590, A0A501PER1)
  N-acetyl-alpha-D-glucosamine 1-phosphate + UTP + H(+) = UDP-N-acetyl-alpha-D-glucosamine + diphosphate [RHEA:13509]
  alpha-D-glucosamine 1-phosphate + acetyl-CoA = N-acetyl-alpha-D-glucosamine 1-phosphate + CoA + H(+) [RHEA:13725]
